# Caecomyces churrovis (Caecom1)

Carbohydrate-active enzymes of this genome, by CAZy family (JGI protein ids).
Taxonomy ID: 2019372
Lineage: cellular organisms; Eukaryota; Opisthokonta; Fungi; Fungi incertae sedis; chytridiomyceta; Neocallimastigomycota; Neocallimastigomycetes; Neocallimastigales; Neocallimastigaceae; Caecomyces
PMID: 34893091
Glycoside Hydrolases (GH) in 285 proteins; GlycosylTransferases (GT) in 132 proteins; Polysaccharide Lyases (PL) in 7 proteins; Carbohydrate Esterases (CE) in 99 proteins; Carbohydrate-Binding Modules (CBM) in 417 proteins

GH1
  157167
  223378
  448933
  623220
  433339
  546916
  466317
GH2
  521565
GH2+CBM13
  443292
  105464
  521567
GH3
  627289
  623289
  457751
  465561
  629964
  105877
  461902
  518852
  56904
GH3+GH6
  278778
GH5
  628646
  396033
  536499
  523916
  624134
  536655
  390596
  620628
  584189
  470987
  445740
  453342
  432020
  68170
GH5+CBM1
  625493
GH5+CBM10+CBM10+CBM10
  525528
GH5+CBM10+CBM10+CBM10+CBM10
  523322
GH5+GH5
  431379
GH5+GH5+GH5
  419287
GH5+GT2
  50264
  442420
  526445
  576045
GH6
  445604
  445641
  454962
  437239
  522681
  520156
  456122
  463370
  434870
  402088
  397224
  442481
  445595
  424724
  442479
GH6+GH6+GH6
  263126
GH8
  495240
GH9
  620163
  622075
  488607
  523000
  624940
  618519
  620335
  58834
  434958
GH10
  401210
  404800
  629528
  457886
  607487
  453897
  422855
  448516
  453560
GH10+CBM1
  263004
GH10+CBM13
  591947
GH10+CBM29+CBM29+CBM29+CBM29
  624439
GH11
  155276
  527090
  599672
  626351
  228531
  433548
  405935
  623484
  556442
  527089
  455015
  400700
  577706
  487619
  575988
  621566
GH11+CBM1
  108390
  433742
  228501
  95509
  433751
  461431
GH11+CE4
  192044
  192067
GH11+GH11
  177435
  582250
  433747
GH11+GH11+GH11
  633492
GH11+GH11+GH11+GH11
  621565
GH11+GH11+GH11+GH11+GH11+GH11+CBM1
  76451
GH13
  627135
  446159
  576469
  449553
  453802
  127826
GH13+GH133
  620853
GH16
  449602
  465051
  522010
  21011
  21012
  400493
  508785
GH18
  457958
  434865
  423462
  405277
  407825
  399837
  592206
  449208
  450953
  460830
  525407
GH20
  554838
GH24
  490788
  450564
  609020
  621184
  450565
  450563
GH25
  522022
  444245
  626998
  495880
  621851
  591842
  502057
  575899
  532022
  458307
  619327
  551836
  531770
GH26
  451060
GH30
  529128
  452525
  430401
  221871
GH31
  516254
  447425
GH36
  619020
GH37
  518314
GH38
  619651
GH39
  50210
  623065
GH39+CBM13
  626238
  463469
  584590
  621081
  89920
GH43
  74471
  520216
  528218
  627247
  118738
  250068
  494361
  456707
  459331
  606138
  593371
  465410
  443826
GH43+CBM6
  127506
  459296
  459446
  465716
  529138
GH43+CBM6+CBM13
  457398
GH43+CBM6+CE6+CBM1
  88284
GH43+CBM61
  457683
GH43+CBM91+CBM22
  432511
GH45
  271377
  629647
  456043
  519230
  153032
  268568
  462963
  519729
  633620
  419597
  516456
  521055
  417014
  422713
  431978
  452429
  623101
GH45+GH18
  558159
GH47
  398432
  453444
  522420
GH48
  400904
  623630
  621773
  417587
  416533
  162374
  625070
GH53
  428701
GH67
  619643
GH73
  498021
  596610
  463168
  462651
  463170
GH74
  161169
  609856
GH78
  528501
  621750
GH95
  490883
GH114
  629274
  550260
  419615
  490484
  421066
  529927
  453759
  521270
  529931
  581481
  457372
  414341
  529930
  496967
  405803
GH114+CBM18
  526816
GH115
  523479
  419753
GH124
  462146
GH141
  448723
GT1
  457187
  499890
  443447
  605683
  149694
  458750
GT2
  105866
  428631
  551652
  54782
  433525
  525609
  210419
  586448
  420199
  20302
  433384
  397205
  414263
  545585
  402230
  621823
  38226
  447295
  397260
  78900
  417162
  414136
  423736
  428862
  462513
  450772
  582796
GT3
  553039
  434502
GT4
  423270
  489878
  451007
  435169
  154705
  451322
  460030
GT6
  524590
  161448
GT8
  608943
  398298
  582778
  401170
  199944
GT10
  443277
  406636
  443275
GT11
  553906
  492261
GT17
  620648
  19529
  527512
  102244
  451310
  531040
  452911
GT17+GT101
  460209
GT20
  407514
  398227
  444797
  459067
  448089
GT22
  510014
  503475
  444382
  412318
  422950
  519814
GT24
  626999
GT31
  430227
GT32
  492779
  451910
GT33
  523963
GT34
  251916
  403089
  75146
  406674
  434180
  527941
GT35
  447942
GT39
  449665
  462141
  451110
  623781
  79653
  428431
  466501
GT41
  449565
GT50
  467035
GT58
  517943
GT66
  405745
GT71
  457837
  431763
  403091
  459576
  400846
  604044
  449848
  417337
  607045
  531494
GT76
  452234
GT101
  487841
  621925
  450765
  450773
  589658
  450783
GTnc
  496111
  621614
  580337
  496543
  465258
  546587
  463189
  436213
  236390
  452974
  422729
  592863
  490456
  501122
PL1
  531024
  437134
PL3
  423024
  437042
PL4
  464242
PL4+CE12
  522639
CE1
  462074
  459974
  120470
  185039
  434467
  175532
CE1+CE1+CE1+CE1+CE1+CE1+CEnc
  628892
CE1+GH11
  579025
  439987
  181455
CE2
  624971
  624968
  100875
CE2+CE2
  491304
  550655
  624964
CE2+CE2+CE2
  595647
CE4
  454701
  527615
  267796
  466099
  621975
  448064
  165915
  465501
  531244
  576999
  397762
  402987
  267811
  462777
  433096
  450232
  496648
  429622
CE4+CE4
  624056
CE6
  577333
  454550
  519374
  429601
  209919
  432777
  126623
  622735
CE6+CBM22
  536429
  462001
CE8
  461147
CE12
  487957
CE15
  261484
  619347
  150837
CE16
  465601
CEnc
  444654
  494156
  454402
  446115
  454788
  445735
CBM1
  438595
  521213
  457629
  463992
  622783
  463837
  456117
  456597
  456610
  452010
  619544
  535246
  496699
  489549
  530896
  405453
  522272
  458507
  456603
  626188
  607592
  452507
  547602
  449170
  548447
  449914
  456605
  456688
  453756
  461433
  529609
CBM1+CBM1
  449793
CBM1+CBM1+CBM1+CBM1
  449781
CBM1+CE12
  415557
CBM1+GH45
  421053
CBM1+GH6
  452806
CBM1+PL1+PL1
  80452
CBM6+GH43
  464545
CBM10+CBM10
  106242
CBM10+CBM10+GH45
  214639
CBM12
  6632
  622472
  452052
CBM13
  463451
  138853
CBM13+CEnc
  430509
CBM13+GH43
  104395
  435971
CBM13+GH95
  459233
CBM18
  561430
  609392
  416846
  548363
  545578
  526738
  525132
  590761
  479340
  532460
  447142
  180366
  546251
  458819
  556364
  589917
  526370
  620461
  87968
  552587
  607438
  610716
  455287
  550433
  469898
  544923
  493870
  522134
  589910
  556408
  552687
  468631
  583422
  550935
  56887
  526368
  524423
  447141
  513283
  554288
  479341
  556683
  531011
  551887
  524258
  447131
  593003
CBM18+CBM18
  410696
  458053
  524461
  497653
  562266
  462894
  449887
  598355
  510847
  97247
  400559
  601457
  554758
  548153
  625692
  626765
  583769
  408416
  565807
  269718
  490065
  180306
  563945
  466727
  407953
  422310
  405439
  447901
  554757
  544323
  450833
  524576
  496863
  587460
  421987
  527510
  408560
  623071
  400581
  628026
  589918
CBM18+CBM18+CBM18
  622036
  269904
  622026
  622032
  207551
  592483
  622864
  546630
  547795
  574868
  70376
  465234
  628794
  555679
  421019
  100311
  609447
  450835
  152849
  525104
  542407
  548437
  408179
  437139
  525127
  257845
  619420
  449695
  609457
  412207
  166804
  432547
  407981
  624454
  497535
  412430
  627323
  217559
  625633
  619031
  411463
  266253
  609471
  256572
  580530
  549650
  550263
  119070
  629432
  621937
  551229
  266803
  622031
  546756
  609455
  627028
  266928
  436379
  629183
  622035
  622037
  609462
  403604
  140857
  629093
  213515
  622938
  626605
  41541
  621942
  266885
  101957
CBM18+CBM18+CBM18+CBM18
  625632
  267880
  620220
  407913
  119069
  564872
  625635
  431564
  628204
  270420
  423482
  622042
  531944
  625246
  534029
  419467
  619676
  71573
  630893
  609779
  622574
  497488
  408243
  407320
  621568
  410672
  198053
  522135
  400599
  403666
  523582
  603507
  435141
  584338
  622046
  631525
  619990
  545381
  619074
  264246
  629519
  264365
  501075
  529870
  628793
  499969
  530105
  420804
  622576
  502780
CBM18+CBM18+CBM18+CBM18+CBM18
  632687
  589952
  624775
  621901
  551056
  609321
  533141
  578596
  582627
  407321
  624991
  542945
  127704
  495563
  397180
  542412
  269793
  408237
  622993
CBM18+CBM18+CBM18+CBM18+CBM18+CBM18
  127453
  619032
  599319
  397613
  628974
  458768
  408004
  626506
  622028
CBM18+CBM18+CBM18+CBM18+CBM18+CBM18+CBM18
  435939
  625078
  579030
  630576
  220532
  627151
  72749
CBM18+CBM18+CBM18+CBM18+CBM18+CBM18+CBM18+CBM18
  623817
CBM18+CBM18+CBM18+CBM18+CBM18+CE4
  450904
CBM18+CBM18+CBM18+CBM18+CE4
  191241
  400938
CBM18+CBM18+CBM18+CE4
  455493
  432060
  433145
  457026
CBM18+CBM18+CBM18+GH18
  450068
CBM18+CBM18+CE4
  452437
  465285
CBM18+CE4
  407698
  528202
  494730
  433644
  403367
CBM18+GH18
  450861
  416619
  452611
CBM21
  620544
  544813
  492706
CBM26+CBM26+CBM26
  583962
CBM26+GH31
  444194
CBM29
  420775
CBM29+CBM1
  404427
CBM29+CBM29
  522642
CBM29+CBM29+CBM1
  258576
CBM29+CBM29+CBM29+CBM1
  621762
CBM29+CBM29+CBM29+CBM29+CBM1
  501639
CBM35+CBM35+GH26
  488431
CBM35+GH26
  621732
  530621
  172700
  436664
CBM48
  399711
  523197
  203287
  415232
  447981
CBM48+GH13
  404575
  404568
  272434
CBM50
  442974
CBM50+CBM18
  445820
CBM50+CBM50+CBM50+CE4
  445208
CBM52
  417230
CBM52+CBM52+GH16
  455564
CBM52+GH64
  625249
CBM63
  432475
  445130
  25441
  422659
CBM87
  453999
  513365
  472361
  504837
  454001
CBM87+CE18
  524747
  528989
  406578
  437022
  625257
  622120
  421130
  432545
  16536
  630705
  463778
  625838
  532347
  552017
CBM87+CE18+CBM1+CBM1
  528990
CBM87+CE18+CBM18+CBM18+CBM18+CBM18
  528376
CBM87+CE18+CBM18+CBM18+CBM18+CBM18+CBM18
  255720
CBM87+CE18+CBM18+CBM18+CBM18+CBM18+CBM18+CBM18
  621816
CBM87+CEnc
  595725
CBMnc+GH124
  421937